Pathway: Virion - Hepatitis viruses - Cucumis sativus (cucumber)
KEGG pathway csv03272
Organism: Cucumis sativus (cucumber) (Eukaryotes > Plants > Eudicots > Cucumber family)
The steps and any description are KEGG's general ones. This genome's genes are matched to them by orthology.
Class: Genetic Information Processing > Information processing in viruses

Genes
- 101223131: uncharacterized protein LOC101223131 [K01278; EC 3.4.14.5]
- 101206084: vacuolar-sorting protein BRO1 [K12200]
- 101208009: ESCRT-related protein CHMP1B [K12197]
- 101216409: ESCRT-related protein CHMP1B [K12197]
- 101203943: vacuolar protein sorting-associated protein 32 homolog 2 [K12194]
- 101221920: vacuolar protein sorting-associated protein 32 homolog 2 [K12194]
- 116406203: vacuolar protein sorting-associated protein 32 homolog 2-like [K12194]
- 101218651: charged multivesicular body protein 7 [K15053]
- 101218878: protein SUPPRESSOR OF K(+) TRANSPORT GROWTH DEFECT 1 [K12196]
- 101209957: protein ELC [K12183]
